L-isoleucine biosynthesis in Prochlorococcus marinus str. NATL2A

Class: Amino-acid biosynthesis. Proteins placed by automatic annotation (unreviewed entries).

Sub-pathway: 2-oxobutanoate from L-threonine
Step 1 of 1: threonine ammonia-lyase (EC 4.3.1.19). Genes: ilvA (PMN2A_0299, Q46L37)
  L-threonine = 2-oxobutanoate + NH4(+) [RHEA:22108]

Sub-pathway: L-isoleucine from 2-oxobutanoate
Step 1 of 4: acetolactate synthase (EC 2.2.1.6). Genes: PMN2A_1858 (Q46GQ0), PMN2A_0764 (Q46JS3)
  2 pyruvate + H(+) = (2S)-2-acetolactate + CO2 [RHEA:25249]
Step 4 of 4: branched-chain-amino-acid transaminase (EC 2.6.1.42). Genes: ilvE (PMN2A_0332, Q46L04)
  L-valine + 2-oxoglutarate = 3-methyl-2-oxobutanoate + L-glutamate [RHEA:24813]
  L-isoleucine + 2-oxoglutarate = (S)-3-methyl-2-oxopentanoate + L-glutamate [RHEA:24801]
  L-leucine + 2-oxoglutarate = 4-methyl-2-oxopentanoate + L-glutamate [RHEA:18321]
